A KEGG organism pathway
Organism: Anabaena cylindrica (Prokaryotes > Bacteria > Cyanobacteriota > Anabaena)
The steps and any description are KEGG's general ones. This genome's genes are matched to them by orthology.

## Reactions
- L-Selenocysteine => L-Alanine + Hydrogen selenide. L-Selenocysteine + Reduced acceptor <=> Hydrogen selenide + L-Alanine + Acceptor (R03599, EC 4.4.1.16). Catalysed by cysteine desulfurase / selenocysteine lyase: Anacy_1683.
- Selenate => Adenylyl selenate. ATP + Selenate <=> Diphosphate + Adenylyl selenate (R04929, EC 2.7.7.4). Catalysed by sulfate adenylyltransferase: Anacy_2701.
- Selenohomocysteine => L-Selenomethionine. Selenohomocysteine + 5-Methyltetrahydropteroyltri-L-glutamate <=> L-Selenomethionine + Tetrahydropteroyltri-L-glutamate (R09365, EC 2.1.1.13). Catalysed by 5-methyltetrahydrofolate--homocysteine methyltransferase: Anacy_2683.
- L-Selenomethionine => Selenomethionyl-tRNA(Met). ATP + L-Selenomethionine + tRNA(Met) <=> AMP + Diphosphate + Selenomethionyl-tRNA(Met) (R04773, EC 6.1.1.10). Catalysed by methionyl-tRNA synthetase: Anacy_5173.
- Selenite => Hydrogen selenide. Hydrogen selenide + 3 NADP+ + 3 H2O <=> Selenite + 3 NADPH + 5 H+ (R03596, EC 1.8.1.9). Catalysed by thioredoxin reductase (NADPH): Anacy_4396, Anacy_1452.
- Methylselenic acid => Methaneselenol. 2 NADPH + 2 H+ + Methylselenic acid <=> 2 NADP+ + 2 H2O + Methaneselenol (R09372, EC 1.8.1.9). Catalysed by thioredoxin reductase (NADPH): Anacy_4396, Anacy_1452.

The pathway described above: Selenocompound metabolism - Anabaena cylindrica
KEGG pathway acy00450
Class: Metabolism > Metabolism of other amino acids
